Organism: Arachis hypogaea. Proteins placed by automatic annotation (unreviewed entries).

Sub-pathway: betaine aldehyde from choline (monooxygenase route)
Step 1 of 1: choline monooxygenase (EC 1.14.15.7). Genes: Ahy_B01g055013 (A0A445AUR7), Ahy_A01g001584 (A0A445EP18)
  choline + 2 reduced [2Fe-2S]-[ferredoxin] + O2 + 2 H(+) = betaine aldehyde hydrate + 2 oxidized [2Fe-2S]-[ferredoxin] + H2O [RHEA:17769]

Pathway: betaine biosynthesis via choline pathway (amine and polyamine biosynthesis) in Arachis hypogaea.
